Cebpd
Organism: Rattus norvegicus (translated from human by orthology)
Identifier: Q03484
Protein name: CCAAT/enhancer-binding protein delta

Regulation collected from pathway and interaction resources:
- Gsk3b inhibits Cebpd [PhosphoSite, REACH, SIGNOR, Sparser, iPTMnet; PMID 23993701, 24033914, 25591788, 23575666]
- Csnk2a1 (Casein kinase II subunit alpha) activates Cebpd [PhosphoSite, SIGNOR, iPTMnet; PMID 25680545]
- Signalling regulators without a cited paper, each activates Cebpd: Creb1, Sp1, Tbp, Tp63 [Wang]
- Signalling regulators without a cited paper, each inhibits Cebpd: Max, Myc, Zbtb17 [Wang]
- Cebpd (CCAAT/enhancer-binding protein delta) represses transcription of Cebpd [ExTRI, NTNU.Curated; PMID 10801838, 10867011, 15389878, 15930175, 16322893, 17234736, 17471507, 17965828, 20426839, 24810056]
- Sp1 (Transcription factor Sp1) induces transcription of Cebpd [ExTRI, TFactS; PMID 17471507, 17965828, 20506344, 9528783]
- A0A0G2JSI8 induces transcription of Cebpd [ExTRI, HTRIdb; PMID 24810056, 20610535]
- Jun (Transcription factor Jun) induces transcription of Cebpd [ExTRI, GEREDB, TFactS; PMID 17965828, 20506344]
- Nr3c1 induces transcription of Cebpd [SIGNOR; PMID 10649448, 1840554]
- Runx2 induces transcription of Cebpd [ExTRI, GEREDB, NTNU.Curated; PMID 10801838, 19179305]
- Sox9 (Transcription factor SOX-9) represses transcription of Cebpd [ExTRI, NTNU.Curated, SIGNOR; PMID 19254573, 21862616]
- Zbtb17 induces transcription of Cebpd [ExTRI, NTNU.Curated; PMID 17471507, 20426839]
- Gata4 (Transcription factor GATA-4) represses transcription of Cebpd [ExTRI, NTNU.Curated; PMID 18387357]
- Tbx2 represses transcription of Cebpd [GOA; PMID 28910203]
- Phosphorylation at Ser57 by Csnk2a1 [PhosphoSite, SIGNOR; PMID 25680545]
- Phosphorylation at Ser167 by Gsk3b [PhosphoSite, REACH, Sparser; PMID 23993701, 25591788]
- Binding partners, no direction known: Cebpb [HINT, HPRD; PMID 1840554, 20102225]; Cebpe [HPRD, InnateDB; PMID 15588942]; Rb1 [HINT, HPRD, InnateDB; PMID 15674331, 20971808, 8946919]; Spi1 [DIP, HPRD, SPIKE; PMID 7594592]